Acarbose and validamycin biosynthesis - Raoultibacter timonensis
KEGG pathway rts00525
Organism: Raoultibacter timonensis (Prokaryotes > Bacteria > Actinomycetota > Raoultibacter)
Derived from the reference map by orthology, which does not show that the pathway is active here.
Class: Metabolism > Biosynthesis of other secondary metabolites

Reactions:
  D-Glucose 1-phosphate => dTDP-glucose. dTTP + D-Glucose 1-phosphate <=> Diphosphate + dTDP-glucose (R02328, EC 2.7.7.24). Catalysed by glucose-1-phosphate thymidylyltransferase: rfbA (CE91St31_00220).
  dTDP-glucose => dTDP-4-oxo-6-deoxy-D-glucose. dTDP-glucose <=> dTDP-4-oxo-6-deoxy-D-glucose + H2O (R06513, EC 4.2.1.46). Catalysed by dTDP-glucose 4,6-dehydratase: spsJ (CE91St31_00230).
